Ribosome - Leuconostoc citreum
KEGG pathway lci03010
Organism: Leuconostoc citreum (Prokaryotes > Bacteria > Bacilli > Leuconostoc)
The steps and any description are KEGG's general ones. This genome's genes are matched to them by orthology.
Class: Genetic Information Processing > Translation

[Genes]
* LCK_r0001: 16S ribosomal RNA [K01977]
* LCK_r0004: 16S ribosomal RNA [K01977]
* LCK_r0009: 16S ribosomal RNA [K01977]
* LCK_r0012: 16S ribosomal RNA [K01977]
* LCK_r0002: 23S ribosomal RNA [K01980]
* LCK_r0005: 23S ribosomal RNA [K01980]
* LCK_r0008: 23S ribosomal RNA [K01980]
* LCK_r0011: 23S ribosomal RNA [K01980]
* LCK_r0003: 5S ribosomal RNA [K01985]
* LCK_r0006: 5S ribosomal RNA [K01985]
* LCK_r0007: 5S ribosomal RNA [K01985]
* LCK_r0010: 5S ribosomal RNA [K01985]
* rpsA (LCK_00684): 40S ribosomal protein S1 [K02945]
* rpsB (LCK_00990): Ribosomal protein S2 [K02967]
* rpsC (LCK_01589): Ribosomal protein S3 [K02982]
* rpsD (LCK_00217): Ribosomal protein S4 [K02986]
* rpsE (LCK_01579): Ribosomal protein S5 [K02988]
* rpsF (LCK_00169): Ribosomal protein S6 [K02990]
* rpsG (LCK_01603): Ribosomal protein S7 [K02992]
* rpsH (LCK_01582): Ribosomal protein S8 [K02994]
* rpsI (LCK_01562): Ribosomal protein S9 [K02996]
* rpsJ (LCK_01596): Ribosomal protein S10 [K02946]
* rpsK (LCK_01572): Ribosomal protein S11 [K02948]
* rpsL (LCK_01604): Ribosomal protein S12 [K02950]
* rpsM (LCK_01573): Ribosomal protein S13 [K02952]
* rpsN (LCK_01103): Ribosomal protein S14 [K02954]
* rpsO (LCK_01343): Ribosomal protein S15 [K02956]
* rpsP (LCK_01222): Ribosomal protein S16 [K02959]
* rpsQ (LCK_01586): Ribosomal protein S17 [K02961]
* rpsR (LCK_00171): Ribosomal protein S18 [K02963]
* rpsS (LCK_01591): Ribosomal protein S19 [K02965]
* rpsT (LCK_01344): Ribosomal protein S20 [K02968]
* rpsU (LCK_00673): Ribosomal protein S21 [K02970]
* rplA (LCK_01523): Ribosomal protein L1 [K02863]
* rplB (LCK_01592): Ribosomal protein L2 [K02886]
* rplC (LCK_01595): Ribosomal protein L3 [K02906]
* rplD (LCK_01594): 50S ribosomal protein L4 [K02926]
* rplE (LCK_01583): Ribosomal protein L5 [K02931]
* rplF (LCK_01581): Ribosomal protein L6P/L9E [K02933]
* rplI (LCK_00173): Ribosomal protein L9 [K02939]
* rplJ (LCK_01522): Ribosomal protein L10 [K02864]
* rplK (LCK_01524): 50S ribosomal protein L11 [K02867]
* rplL (LCK_01521): Ribosomal protein L7/L12 [K02935]
* rplM (LCK_01563): Ribosomal protein L13 [K02871]
* rplN (LCK_01585): Ribosomal protein L14 [K02874]
* rplO (LCK_01577): Ribosomal protein L15 [K02876]
* rplP (LCK_01588): Ribosomal protein L16 [K02878]
* rplQ (LCK_01570): Ribosomal protein L17 [K02879]
* rplR (LCK_01580): Ribosomal protein L18 [K02881]
* rplS (LCK_01245): Ribosomal protein L19 [K02884]
* rplT (LCK_00569): Ribosomal protein L20 [K02887]
* rplU (LCK_01031): Ribosomal protein L21 [K02888]
* rplV (LCK_01590): Ribosomal protein L22 [K02890]
* rplW (LCK_01593): Ribosomal protein L23 [K02892]
* rplX (LCK_01584): Ribosomal protein L24 [K02895]
* rpmA (LCK_01030): Ribosomal protein L27 [K02899]
* rpmB (LCK_00518): Ribosomal protein L28 [K02902]
* rpmC (LCK_01587): Ribosomal protein L29 [K02904]
* rpmD (LCK_01578): Ribosomal protein L30 [K02907]
* rpmE (LCK_00362): Ribosomal protein L31 [K02909]
* rpmF (LCK_01163): Ribosomal protein L32 [K02911]
* rpmG (LCK_01104): Ribosomal protein L33 [K02913]
* rpmH (LCK_01711): Ribosomal protein L34 [K02914]
* rpmI (LCK_00568): Ribosomal protein L35 [K02916]
